# ITGB2
Organism: Canis lupus familiaris

Ligands in cell-cell communication lists:
1. C3: listed by ConnectomeDB2025; inferred from the human pair; PMID 4062888
2. CCN1: listed by ConnectomeDB2025; inferred from the human pair; PMID 12036876, 12736251
3. CCN2: listed by ConnectomeDB2025; inferred from the human pair; PMID 12036876, 12736251
4. CD40LG (CD40 ligand): listed by ConnectomeDB2025; inferred from the human pair; PMID 17372166, 22461623
5. CFH: listed by ConnectomeDB2025; inferred from the human pair; PMID 9558116
6. EDIL3: listed by ConnectomeDB2025; inferred from the human pair; PMID 22447028
7. F10: listed by ConnectomeDB2025; inferred from the human pair; PMID 2835359
8. F11R: listed by ConnectomeDB2025; inferred from the human pair; PMID 11812992, 15528364
9. FCER2: listed by ConnectomeDB2025; inferred from the human pair; PMID 7621072
10. FGA (Fibrinogen alpha chain (Fragment)): listed by ConnectomeDB2025; inferred from the human pair; PMID 11588042, 1671533
11. FGG (Fibrinogen gamma chain (Fragment)): listed by ConnectomeDB2025; inferred from the human pair; PMID 16601240
12. GP1BA (Platelet glycoprotein Ib alpha chain): listed by ConnectomeDB2025; inferred from the human pair; PMID 14530377
13. ICAM1 (Intercellular adhesion molecule 1): listed by ConnectomeDB2025; inferred from the human pair; PMID 11353828, 14507735, 15728350, 16252253, 22996336, 9780171
14. ICAM2: listed by ConnectomeDB2025; inferred from the human pair; PMID 11353828, 15728350, 9786897
15. ICAM3: listed by ConnectomeDB2025; inferred from the human pair; PMID 11353828, 15728350, 7822326, 7905020
16. ICAM4: listed by ConnectomeDB2025; inferred from the human pair; PMID 10846180, 15355350, 16985175
17. ICAM5: listed by ConnectomeDB2025; inferred from the human pair; PMID 10741396, 8995416
18. ISG15: listed by ConnectomeDB2025; inferred from the human pair; PMID 29100055
19. JAM3: listed by ConnectomeDB2025; inferred from the human pair; PMID 12208882, 16093349
20. KNG1: listed by ConnectomeDB2025; inferred from the human pair; PMID 10845911
21. LOC479668: listed by ConnectomeDB2025; inferred from the human pair; PMID 8786317
22. PTN: listed by ConnectomeDB2025; inferred from the human pair; PMID 28939773
23. SPON2: listed by ConnectomeDB2025; inferred from the human pair; PMID 16105980
24. THY1: listed by ConnectomeDB2025; inferred from the human pair; PMID 15004192, 15850796
25. VCAM1 (Vascular cell adhesion protein 1): listed by ConnectomeDB2025; inferred from the human pair; PMID 10438935